# Enzyme classification > EC_3 hydrolases > EC_3.1 hydrolase acting on ester bond

Organism: Selaginella moellendorffii
Source: MapMan bin assignment (PLAZA 5.0)

Genes assigned to this bin (12):
- SMO119G0111
- SMO141G0076
- SMO147G0031
- SMO147G0048
- SMO174G0027
- SMO197G0057
- SMO230G0072
- SMO351G0457
- SMO358G0685
- SMO361G0246
- SMO367G0377
- SMO367G0393

Identifier: 50.3.1
Parent bin: Enzyme classification > EC_3 hydrolases
